One subsystem of EMBL GEMs Flaviramulus ichthyoenteri Th78, a genome-scale metabolic model of Flaviramulus ichthyoenteri Th78: 65 reactions and 5 genes.
The model file names no subsystems; reactions are grouped by the subsystem or pathway that their identifiers have in BiGG, VMH, KEGG or MetaCyc, so a group may be only a fragment of its pathway.

reaction | equation | compartment | EC | gene rule | PMID
5-Dehydro-D-gluconate transport via diffusion (extracellular to periplasm) | 5-Dehydro-D-gluconate [extracellular space] ⇌ 5-Dehydro-D-gluconate [periplasm] | several | - | - | -
Acetate transport via diffusion (extracellular to periplasm) | Acetate [extracellular space] ⇌ Acetate [periplasm] | several | - | WP_034041965.1 or WP_034042575.1 | -
D-alanyl-D-alanine (DalaDala) transport via diffusion (extracellular to periplasm) | D-Alanyl-D-alanine [extracellular space] ⇌ D-Alanyl-D-alanine [periplasm] | several | - | - | -
L-arginine transport via diffusion (extracellular to periplasm) | L-Arginine [extracellular space] ⇌ L-Arginine [periplasm] | several | - | - | -
L-asparagine transport via diffusion (extracellular to periplasm) | L-Asparagine [extracellular space] ⇌ L-Asparagine [periplasm] | several | - | - | -
Butyrate transport via diffusion (extracellular to periplasm) | Butyrate (n-C4:0) [extracellular space] ⇌ Butyrate (n-C4:0) [periplasm] | several | - | WP_034041965.1 or WP_034042575.1 | -
Calcium (Ca+2) transport via diffusion (extracellular to periplasm) | Calcium [extracellular space] ⇌ Calcium [periplasm] | several | 3.6.3.8 | WP_034041965.1 or WP_034042575.1 | -
Cadmium (Cd+2) transport via diffusion (extracellular to periplasm) | Cadmium [extracellular space] ⇌ Cadmium [periplasm] | several | - | WP_034041965.1 or WP_034042575.1 | -
L-Cysteinylglycine transport via diffusion (extracellular to periplasm) | Cys-Gly [extracellular space] ⇌ Cys-Gly [periplasm] | several | - | - | -
Chloride (Cl-1) transport via diffusion (extracellular to periplasm) | Chloride [extracellular space] ⇌ Chloride [periplasm] | several | - | WP_034041965.1 or WP_034042575.1 | -
CO2 transport via diffusion (extracellular to periplasm) | CO2 [extracellular space] ⇌ CO2 [periplasm] | several | - | WP_034041965.1 or WP_034042575.1 | -
Cobalt (Co+2) transport via diffusion (extracellular to periplasm) | Co2+ [extracellular space] ⇌ Co2+ [periplasm] | several | - | WP_034041965.1 or WP_034042575.1 | -
Copper (Cu+2) transport via diffusion (extracellular to periplasm) | Cu2+ [extracellular space] ⇌ Cu2+ [periplasm] | several | - | WP_034041965.1 or WP_034042575.1 | -
Copper (Cu+1) transport via diffusion (extracellular to periplasm) | Cu+ [extracellular space] ⇌ Cu+ [periplasm] | several | - | WP_034041965.1 or WP_034042575.1 | -
D-Alanine transport via diffusion (extracellular to periplasm) | D-Alanine [extracellular space] ⇌ D-Alanine [periplasm] | several | - | - | -
D-arabinose transport via diffusion (extracellular to periplasm) | D Arabinose [extracellular space] ⇌ D Arabinose [periplasm] | several | - | WP_034040465.1 | -
Deoxyribose transport via diffusion extracellular to periplasm | Deoxyribose [extracellular space] ⇌ Deoxyribose [periplasm] | several | - | - | -
Ethanol transport via diffusion (extracellular to periplasm) | Ethanol [extracellular space] ⇌ Ethanol [periplasm] | several | - | WP_034041965.1 or WP_034042575.1 | -
Iron (II) transport via diffusion (extracellular to periplasm) | Fe2+ [extracellular space] ⇌ Fe2+ [periplasm] | several | - | WP_034041965.1 or WP_034042575.1 | -
Iron (III) transport via diffusion (extracellular to periplasm) | Fe3+ [extracellular space] ⇌ Fe3+ [periplasm] | several | - | WP_034041965.1 or WP_034042575.1 | -
Formate transport via diffusion (extracellular to periplasm) | Formate [extracellular space] ⇌ Formate [periplasm] | several | - | WP_034041965.1 or WP_034042575.1 | -
L-fucose transport via diffusion (extracellular to periplasm) | L-Fucose [extracellular space] ⇌ L-Fucose [periplasm] | several | - | - | -
D-glucose 1-phosphate transport via diffusion | D-Glucose 1-phosphate [extracellular space] ⇌ D-Glucose 1-phosphate [periplasm] | several | - | - | -
D-galactose 1-phosphate transport via diffusion (extracellular to periplasm) | Alpha-D-Galactose 1-phosphate [extracellular space] ⇌ Alpha-D-Galactose 1-phosphate [periplasm] | several | - | - | -
D-galactose transport via diffusion (extracellular to periplasm) | D-Galactose [extracellular space] ⇌ D-Galactose [periplasm] | several | - | - | -
D-galacturonate transport via diffusion (extracellular to periplasm) | D-Galacturonate [extracellular space] ⇌ D-Galacturonate [periplasm] | several | - | WP_034041965.1 or WP_034042575.1 | -
D-glucuronat transport via diffusion (extracellular to periplasm) | D-Glucuronate [extracellular space] ⇌ D-Glucuronate [periplasm] | several | - | WP_034041965.1 or WP_034042575.1 | -
L-glutamine transport via diffusion (extracellular to periplasm) | L-Glutamine [extracellular space] ⇌ L-Glutamine [periplasm] | several | - | - | -
Glycerol transport via diffusion (extracellular to periplasm) | Glycerol [extracellular space] ⇌ Glycerol [periplasm] | several | - | WP_034041965.1 or WP_034042575.1 | -
Glutathione transport via diffusion (extracellular to periplasm) | Reduced glutathione [extracellular space] ⇌ Reduced glutathione [periplasm] | several | - | - | -
H2O transport via diffusion (extracellular to periplasm) | H2O [extracellular space] ⇌ H2O [periplasm] | several | - | WP_034039977.1 or WP_034041965.1 or WP_034042575.1 or WP_034042882.1 (can also be spontaneous) | -
H2s transport via diffusion (extracellular to periplasm) | Hydrogen sulfide [extracellular space] ⇌ Hydrogen sulfide [periplasm] | several | - | - | -
Hydrogen transport via diffusion (extracellular to periplasm) | H2 [extracellular space] ⇌ H2 [periplasm] | several | - | WP_034041965.1 or WP_034042575.1 | -
Proton transport via diffusion (extracellular to periplasm) | H+ [extracellular space] ⇌ H+ [periplasm] | several | - | WP_034041965.1 or WP_034042575.1 | -
Hexanoate transport via diffusion (extracellular to periplasm) | Hexanoate (n-C6:0) [extracellular space] ⇌ Hexanoate (n-C6:0) [periplasm] | several | - | - | -
Hypoxanthine transport via diffusion (extracellular to periplasm) | Hypoxanthine [extracellular space] ⇌ Hypoxanthine [periplasm] | several | - | WP_034041965.1 or WP_034042575.1 | -
L-idonate transport via diffusion (extracellular to periplasm) | L-Idonate [extracellular space] ⇌ L-Idonate [periplasm] | several | - | - | -
L-isoleucine transport via diffusion (extracellular to periplasm) | L-Isoleucine [extracellular space] ⇌ L-Isoleucine [periplasm] | several | - | WP_034041965.1 or WP_034042575.1 | -
Inositol transport via diffusion (extracellular to periplasm) | Myo-Inositol [extracellular space] ⇌ Myo-Inositol [periplasm] | several | - | - | -
Potassium transport via diffusion (extracellular to periplasm) | Potassium [extracellular space] ⇌ Potassium [periplasm] | several | - | WP_034041965.1 or WP_034042575.1 | -
L-alanyl-D-glutamate transport via diffusion (extracellular to periplasm) | L-alanine-D-glutamate [extracellular space] ⇌ L-alanine-D-glutamate [periplasm] | several | - | - | -
L-alanyl-L-glutamate transport via diffusion (extracellular to periplasm) | L-alanine-L-glutamate [extracellular space] ⇌ L-alanine-L-glutamate [periplasm] | several | - | - | -
Lactose transport via diffusion (extracellular to periplasm) | Lactose [extracellular space] ⇌ Lactose [periplasm] | several | - | - | -
L-leucine transport via diffusion (extracellular to periplasm) | L-Leucine [extracellular space] ⇌ L-Leucine [periplasm] | several | - | WP_034041965.1 or WP_034042575.1 | -
Methanol transport via diffusion (extracellular to periplasm) | Methanol [extracellular space] ⇌ Methanol [periplasm] | several | - | WP_034041965.1 or WP_034042575.1 | -
Magnesium (Mg+2) transport via diffusion (extracellular to periplasm) | Magnesium [extracellular space] ⇌ Magnesium [periplasm] | several | - | WP_034041965.1 or WP_034042575.1 | -
Manganese (Mn+2) transport via diffusion (extracellular to periplasm) | Mn2+ [extracellular space] ⇌ Mn2+ [periplasm] | several | - | WP_034041965.1 or WP_034042575.1 | -
Sodium transport via diffusion (extracellular to periplasm) | Sodium [extracellular space] ⇌ Sodium [periplasm] | several | - | WP_034041965.1 or WP_034042575.1 | -
Ammonia transport via diffusion (extracellular to periplasm) | Ammonium [extracellular space] ⇌ Ammonium [periplasm] | several | - | WP_034041965.1 or WP_034042575.1 (can also be spontaneous) | -
Nickel transport via diffusion (extracellular to periplasm) | Nickel [extracellular space] ⇌ Nickel [periplasm] | several | - | WP_034041965.1 or WP_034042575.1 | -
NMN transport via diffusion (extracellular to periplasm) | NMN [extracellular space] ⇌ NMN [periplasm] | several | - | - | -
Nitrite transport via diffusion (extracellular to periplasm) | Nitrite [extracellular space] ⇌ Nitrite [periplasm] | several | - | WP_034041965.1 or WP_034042575.1 | -
Nitrate transport via diffusion (extracellular to periplasm) | Nitrate [extracellular space] ⇌ Nitrate [periplasm] | several | - | WP_034041965.1 or WP_034042575.1 | -
Phosphate transport via diffusion (extracellular to periplasm) | Phosphate [extracellular space] ⇌ Phosphate [periplasm] | several | - | WP_034041965.1 or WP_034042575.1 | -
Propionate transport via diffusion | Propionate (n-C3:0) [extracellular space] ⇌ Propionate (n-C3:0) [periplasm] | several | - | WP_034041965.1 or WP_034042575.1 | -
L-Prolinylglycine transport via diffusion (extracellular to periplasm) | L-Prolinylglycine [extracellular space] ⇌ L-Prolinylglycine [periplasm] | several | - | - | -
Pyruvate transport via diffusion (extracellular to periplasm) | Pyruvate [extracellular space] ⇌ Pyruvate [periplasm] | several | - | WP_034041965.1 or WP_034042575.1 | -
Raffinose transport transport via diffusion extracellular to periplasm | Raffinose [extracellular space] ⇌ Raffinose [periplasm] | several | - | WP_034040465.1 | -
Salmochelin SX via diffusion extracellular to periplasm | Salmochelin-SX [extracellular space] ⇌ Salmochelin-SX [periplasm] | several | - | - | -
Sulfite transport via diffusion (extracellular to periplasm) | Sulfite [extracellular space] ⇌ Sulfite [periplasm] | several | - | WP_034041965.1 or WP_034042575.1 | -
Sulfate transport via diffusion (extracellular to periplasm) | Sulfate [extracellular space] ⇌ Sulfate [periplasm] | several | - | WP_034041965.1 or WP_034042575.1 | -
Thiosulfate transport via diffusion (extracellular to periplasm) | Thiosulfate [extracellular space] ⇌ Thiosulfate [periplasm] | several | - | WP_034041965.1 or WP_034042575.1 | -
L-valine transport via diffusion (extracellular to periplasm) | L-Valine [extracellular space] ⇌ L-Valine [periplasm] | several | - | WP_034041965.1 or WP_034042575.1 | -
D-xylose transport via diffusion (extracellular to periplasm) | D-Xylose [extracellular space] ⇌ D-Xylose [periplasm] | several | - | - | -
Zinc (Zn+2) transport via diffusion (extracellular to periplasm) | Zinc [extracellular space] ⇌ Zinc [periplasm] | several | - | WP_034041965.1 or WP_034042575.1 | -

Subsystem: Transport, Outer Membrane Porin